Processing of SMDT1

Organism: Mus musculus
Source: Reactome R-MMU-8949664

Inferred computationally, by protein orthology, from the curated human pathway; names of forms and residue numbers follow that pathway's proteins.

PMID: 27642048

Part of: Mitochondrial calcium ion transport

Steps, following the curated links (steps without a link are placed after those that make their inputs):

1. C2orf47:AFG3L2 binds the transit peptide of SMDT1
Smdt1(1-107) + C2orf47:AFG3L2:SPG7:PHB:PHB2 → proSMDT1:C2orf47:AFG3L2:SPG7:PHB:PHB2
Location: mitochondrial inner membrane
Where:
  C2orf47:AFG3L2:SPG7:PHB:PHB2 = complex of SPG7, Maip1, PHB:PHB2 ring, AFG3L2:Zn2+
  PHB:PHB2 ring = complex of 14 PHB:PHB2
  PHB:PHB2 = complex of PHB2, Phb1(2-272)
  AFG3L2:Zn2+ = complex of Zn2+, AFG3L2
  proSMDT1:C2orf47:AFG3L2:SPG7:PHB:PHB2 = complex of Smdt1(1-107), C2orf47:AFG3L2:SPG7:PHB:PHB2
PMID: 27642048
Leads to: step 2

2. PMPCA:PMPCB cleaves the transit peptide of proSMDT1 (proEMRE)
proSMDT1:C2orf47:AFG3L2:SPG7:PHB:PHB2 [mitochondrial inner membrane] → Smdt1(1-52) [mitochondrial matrix] + C2orf47:AFG3L2:SPG7:PHB:PHB2 [mitochondrial inner membrane] + SMDT1 [mitochondrial inner membrane]
Catalyst: Mitochondrial processing peptidase [mitochondrial matrix], metalloendopeptidase activity (active unit: PMPCB) (EC 3.4.24.-)
Where:
  Mitochondrial processing peptidase = complex of PMPCB:Zn2+, PMPCA
  PMPCB:Zn2+ = complex of Zn2+, PMPCB
PMID: 27642048
Leads to: step 3, step 4
Leads on, in another pathway, to: MCU translocates calcium from the mitochondrial intermembrane space to the mitochondrial matrix (in Mitochondrial calcium ion transport)

3. AFG3L2 (m-AAA protease) degrades SMDT1 that is not assembled in MCU
Failed reaction: it does not take place, and no products form. Normal inputs: SMDT1
Location: mitochondrial inner membrane
Defective catalyst: C2orf47:AFG3L2:SPG7:PHB:PHB2, lacking its normal metalloendopeptidase activity (active unit: AFG3L2:Zn2+) (EC 3.4.24.-)
PMID: 27642048

4. SMDT1 assists in assembling MCU, MCUB, MICU1, MICU2 (or MICU3) yielding the MCU complex
MICU1 + MICU2,3 + SMDT1 + MCU + MCUB → MCU complex
Location: mitochondrial inner membrane
Where:
  MICU2,3 = any of MICU2, MICU3
  MCU complex = complex of MICU1, MICU2,3, SMDT1, MCU, MCUB
PMID: 27642048

5. YME1L1 proteolyzes unassembled proSMDT1
Inputs: Smdt1(1-107)
Location: mitochondrial inner membrane
Catalyst: STOML2:PARL:YME1L, metalloendopeptidase activity (active unit: YME1L1:Zn2+) (EC 3.4.24.-)
Where:
  STOML2:PARL:YME1L = complex of PARL, STOML2, YME1L1:Zn2+
  YME1L1:Zn2+ = complex of YME1L1, Zn2+
PMID: 27737933, 27642048

Members (16): Afg3l2, Maip1, Mcu, Mcub, Micu1, Micu2, Micu3, Parl, Phb1, Phb2, Pmpca, Pmpcb, Smdt1, Spg7, Stoml2, Yme1l1